A KEGG organism pathway
Organism: Streptomyces chartreusis (Prokaryotes > Bacteria > Actinomycetota > Streptomyces)
Derived from the reference map by orthology, which does not show that the pathway is active here.

[Reaction sequence 1]
1. alpha-D-Glucose => alpha-D-Glucose 6-phosphate. ATP + alpha-D-Glucose <=> ADP + alpha-D-Glucose 6-phosphate (R01786, EC 2.7.1.2). Catalysed by glucokinase: CP983_31645, CP983_38445, CP983_08685, CP983_09940, CP983_23480. Alternatively: Polyphosphate + alpha-D-Glucose <=> Polyphosphate + alpha-D-Glucose 6-phosphate (R02189, EC 2.7.1.63). Catalysed by polyphosphate glucokinase: CP983_15360.
2. alpha-D-Glucose 6-phosphate <=> D-Fructose 6-phosphate (R13199, EC 5.3.1.9). Catalysed by glucose-6-phosphate isomerase: CP983_32825, CP983_07235.
3. D-Fructose 6-phosphate => D-Fructose 1,6-bisphosphate. ATP + D-Fructose 6-phosphate <=> ADP + D-Fructose 1,6-bisphosphate (R00756, EC 2.7.1.11). Catalysed by ATP-dependent phosphofructokinase / diphosphate-dependent phosphofructokinase: CP983_31680, CP983_37305, CP983_13580.
4. D-Fructose 1,6-bisphosphate <=> Glycerone phosphate + D-Glyceraldehyde 3-phosphate (R01068, EC 4.1.2.13). Catalysed by fructose-bisphosphate aldolase, class II: CP983_38860, CP983_20045.
5. Glycerone phosphate <=> D-Glyceraldehyde 3-phosphate. D-Glyceraldehyde 3-phosphate <=> Glycerone phosphate (R01015, EC 5.3.1.1). Catalysed by triosephosphate isomerase (TIM): CP983_32805.
6. D-Glyceraldehyde 3-phosphate <=> 3-Phospho-D-glyceroyl phosphate. D-Glyceraldehyde 3-phosphate + Orthophosphate + NAD+ <=> 3-Phospho-D-glyceroyl phosphate + NADH + H+ (R01061, EC 1.2.1.12). Catalysed by glyceraldehyde 3-phosphate dehydrogenase (phosphorylating): gap (CP983_32795), CP983_39970, gap (CP983_00950).
7. 3-Phospho-D-glyceroyl phosphate <=> 3-Phospho-D-glycerate. ATP + 3-Phospho-D-glycerate <=> ADP + 3-Phospho-D-glyceroyl phosphate (R01512, EC 2.7.2.3). Catalysed by phosphoglycerate kinase: CP983_32800.
8. 3-Phospho-D-glycerate <=> 2-Phospho-D-glycerate. 2-Phospho-D-glycerate <=> 3-Phospho-D-glycerate (R01518, EC 5.4.2.11). Catalysed by 2,3-bisphosphoglycerate-dependent phosphoglycerate mutase: CP983_23215.
9. 2-Phospho-D-glycerate <=> Phosphoenolpyruvate. 2-Phospho-D-glycerate <=> Phosphoenolpyruvate + H2O (R00658, EC 4.2.1.11). Catalysed by enolase 1/2/3: CP983_25690.
10. Phosphoenolpyruvate => Pyruvate. ATP + Pyruvate <=> ADP + Phosphoenolpyruvate (R00200, EC 2.7.1.40). Catalysed by pyruvate kinase: pyk (CP983_32335), pyk (CP983_13595).

[Reaction sequence 2]
1. Oxaloacetate => Phosphoenolpyruvate. GTP + Oxaloacetate <=> GDP + Phosphoenolpyruvate + CO2 (R00431, EC 4.1.1.32). Catalysed by phosphoenolpyruvate carboxykinase (GTP): CP983_15735. Alternatively: ITP + Oxaloacetate <=> IDP + Phosphoenolpyruvate + CO2 (R00726, EC 4.1.1.32). Catalysed by phosphoenolpyruvate carboxykinase (GTP): CP983_15735.
2. Phosphoenolpyruvate <=> 2-Phospho-D-glycerate. Reaction R00658 (CP983_25690), as in step 9 of reaction sequence 1.
3. 2-Phospho-D-glycerate <=> 3-Phospho-D-glycerate. Reaction R01518 (CP983_23215), as in step 8 of reaction sequence 1.
4. 3-Phospho-D-glycerate <=> 3-Phospho-D-glyceroyl phosphate. Reaction R01512 (CP983_32800), as in step 7 of reaction sequence 1.
5. 3-Phospho-D-glyceroyl phosphate <=> D-Glyceraldehyde 3-phosphate. Reaction R01061 (gap, CP983_39970), as in step 6 of reaction sequence 1.
6. D-Glyceraldehyde 3-phosphate <=> Glycerone phosphate. Reaction R01015 (CP983_32805), as in step 5 of reaction sequence 1.
7. Glycerone phosphate + D-Glyceraldehyde 3-phosphate <=> D-Fructose 1,6-bisphosphate. Reaction R01068 (CP983_38860, CP983_20045), as in step 4 of reaction sequence 1.
8. D-Fructose 1,6-bisphosphate => D-Fructose 6-phosphate. D-Fructose 1,6-bisphosphate + H2O <=> D-Fructose 6-phosphate + Orthophosphate (R00762, EC 3.1.3.11). Catalysed by fructose-1,6-bisphosphatase II: glpX (CP983_15390).

[Reaction sequence 3]
1. Pyruvate + Thiamin diphosphate => 2-(alpha-Hydroxyethyl)thiamine diphosphate. Pyruvate + Thiamin diphosphate <=> 2-(alpha-Hydroxyethyl)thiamine diphosphate + CO2 (R00014, EC 1.2.4.1). Catalysed by pyruvate dehydrogenase E1 component: aceE (CP983_30150), aceE (CP983_31340).
2. 2-(alpha-Hydroxyethyl)thiamine diphosphate + Enzyme N6-(lipoyl)lysine <=> [Dihydrolipoyllysine-residue acetyltransferase] S-acetyldihydrolipoyllysine + Thiamin diphosphate (R03270, EC 1.2.4.1). Catalysed by pyruvate dehydrogenase E1 component: aceE.
3. [Dihydrolipoyllysine-residue acetyltransferase] S-acetyldihydrolipoyllysine <=> Acetyl-CoA + Enzyme N6-(dihydrolipoyl)lysine. Acetyl-CoA + Enzyme N6-(dihydrolipoyl)lysine <=> CoA + [Dihydrolipoyllysine-residue acetyltransferase] S-acetyldihydrolipoyllysine (R02569, EC 2.3.1.12). Catalysed by pyruvate dehydrogenase E2 component (dihydrolipoyllysine-residue acetyltransferase): sucB (CP983_31350).
* Alternative to steps 1-3: Pyruvate => Acetyl-CoA. Pyruvate + CoA + NAD+ <=> Acetyl-CoA + CO2 + NADH + H+ (R00209, EC 1.2.1.104). Catalysed by pyruvate dehydrogenase E1 component: aceE; dihydrolipoyl dehydrogenase: lpdA (CP983_38670), lpdA (CP983_31355); pyruvate dehydrogenase E2 component (dihydrolipoyllysine-residue acetyltransferase): sucB. Alternatively: 2 Reduced ferredoxin + Acetyl-CoA + CO2 + 2 H+ <=> 2 Oxidized ferredoxin + Pyruvate + CoA (R01196, EC 1.2.7.11). Catalysed by 2-oxoglutarate/2-oxoacid ferredoxin oxidoreductase subunit alpha: CP983_17870; 2-oxoglutarate/2-oxoacid ferredoxin oxidoreductase subunit beta: CP983_17875.
4. Enzyme N6-(dihydrolipoyl)lysine <=> Enzyme N6-(lipoyl)lysine. Enzyme N6-(dihydrolipoyl)lysine + NAD+ <=> Enzyme N6-(lipoyl)lysine + NADH + H+ (R07618, EC 1.8.1.4). Catalysed by dihydrolipoyl dehydrogenase: lpdA.

[Further reactions]
* alpha-D-Glucose <=> beta-D-Glucose (R01602, EC 5.1.3.3). Catalysed by aldose 1-epimerase: CP983_20055, CP983_29940, CP983_30050.
* beta-D-Glucose => beta-D-Glucose 6-phosphate. ATP + beta-D-Glucose <=> ADP + beta-D-Glucose 6-phosphate (R01600, EC 2.7.1.2). Catalysed by glucokinase: CP983_31645, CP983_38445, CP983_08685, CP983_09940, CP983_23480.
* beta-D-Glucose => beta-D-Glucose 6-phosphate. Polyphosphate + beta-D-Glucose <=> Polyphosphate + beta-D-Glucose 6-phosphate (R02187, EC 2.7.1.63). Catalysed by polyphosphate glucokinase: CP983_15360.
* alpha-D-Glucose 6-phosphate <=> beta-D-Glucose 6-phosphate (R02739, EC 5.3.1.9). Catalysed by glucose-6-phosphate isomerase: CP983_32825, CP983_07235.
* alpha-D-Glucose 6-phosphate <=> beta-D-Fructose 6-phosphate (R02740, EC 5.3.1.9). Catalysed by glucose-6-phosphate isomerase: CP983_32825, CP983_07235.
* D-Fructose 6-phosphate <=> D-Fructose 1,6-bisphosphate. Diphosphate + D-Fructose 6-phosphate <=> Orthophosphate + D-Fructose 1,6-bisphosphate (R00764, EC 2.7.1.90). Catalysed by ATP-dependent phosphofructokinase / diphosphate-dependent phosphofructokinase: CP983_31680, CP983_37305, CP983_13580.
* Pyruvate <=> Phosphoenolpyruvate. ATP + Pyruvate + Orthophosphate <=> AMP + Phosphoenolpyruvate + Diphosphate (R00206, EC 2.7.9.1). Catalysed by pyruvate, orthophosphate dikinase: CP983_01295, CP983_29410.
* Acetyl-CoA => Acetate. ATP + Acetate + CoA <=> ADP + Acetyl-CoA + Orthophosphate (R00229, EC 6.2.1.13). Catalysed by acetate---CoA ligase (ADP-forming): CP983_39885, CP983_24100.
* Acetate => Acetyl-CoA. ATP + Acetate + CoA <=> AMP + Diphosphate + Acetyl-CoA (R00235, EC 6.2.1.1). Catalysed by acetyl-CoA synthetase: CP983_09025, acs (CP983_19355).
* Acetaldehyde <=> Acetate. Acetaldehyde + NAD+ + H2O <=> Acetate + NADH + H+ (R00710, EC 1.2.1.3). Catalysed by aldehyde dehydrogenase (NAD+): CP983_34385, CP983_43155, CP983_00145, CP983_16150, CP983_19105, CP983_30480.
* Acetaldehyde <=> Acetate. Acetaldehyde + NADP+ + H2O <=> Acetate + NADPH + H+ (R00711, EC 1.2.1.-). Catalysed by aldehyde dehydrogenase: CP983_37595.
* Ethanol <=> Acetaldehyde. Ethanol + NADP+ <=> Acetaldehyde + NADPH + H+ (R00746, EC 1.1.1.2). Catalysed by alcohol dehydrogenase (NADP+): CP983_15995.
* Ethanol <=> Acetaldehyde. Ethanol + NAD+ <=> Acetaldehyde + NADH + H+ (R00754, EC 1.1.1.1). Catalysed by alcohol dehydrogenase: CP983_43050; S-(hydroxymethyl)glutathione dehydrogenase / alcohol dehydrogenase: CP983_34390, CP983_30610; alcohol dehydrogenase, propanol-preferring: CP983_40865.
* D-Glucose 1-phosphate <=> alpha-D-Glucose 6-phosphate (R00959, EC 5.4.2.2). Catalysed by phosphoglucomutase: CP983_04620.
* D-Glucose => alpha-D-Glucose 6-phosphate. Protein N(pi)-phospho-L-histidine + D-Glucose <=> Protein histidine + alpha-D-Glucose 6-phosphate (R02738, EC 2.7.1.199). Catalysed by sugar PTS system EIIA component: CP983_36305.
* Salicin => Salicin 6-phosphate. Protein N(pi)-phospho-L-histidine + Salicin <=> Protein histidine + Salicin 6-phosphate (R04394, EC 2.7.1.-). Catalysed by sugar PTS system EIIA component: CP983_36305.
* Salicin 6-phosphate => beta-D-Glucose 6-phosphate. Salicin 6-phosphate + H2O <=> Salicyl alcohol + beta-D-Glucose 6-phosphate (R05134, EC 3.2.1.86). Catalysed by 6-phospho-beta-glucosidase: CP983_07080, CP983_28155.
* Arbutin => Arbutin 6-phosphate. Protein N(pi)-phospho-L-histidine + Arbutin <=> Protein histidine + Arbutin 6-phosphate (R05132, EC 2.7.1.-). Catalysed by sugar PTS system EIIA component: CP983_36305.
* Arbutin 6-phosphate => beta-D-Glucose 6-phosphate. Arbutin 6-phosphate + H2O <=> Hydroquinone + beta-D-Glucose 6-phosphate (R05133, EC 3.2.1.86). Catalysed by 6-phospho-beta-glucosidase: CP983_07080, CP983_28155.

Name of this pathway: Glycolysis / Gluconeogenesis - Streptomyces chartreusis
KEGG pathway scha00010
Class: Metabolism > Carbohydrate metabolism

[Modules complete in this genome]
* Glycolysis, core module involving three-carbon compounds (M00002)
* Gluconeogenesis, oxaloacetate => fructose-6P (M00003)
* Glycolysis (Embden-Meyerhof pathway), glucose => pyruvate (M00001)
* Pyruvate oxidation, pyruvate => acetyl-CoA (M00307)
